# Protein translocation > mitochondrion > inner mitochondrion membrane TIM22 insertion system

Organism: Amborella trichopoda
Source: MapMan bin assignment (PLAZA 5.0)

Protein translocation > mitochondrion > inner mitochondrion membrane TIM22 insertion system > component Tim22 (1):
- ATR0691G226

Protein translocation > mitochondrion > inner mitochondrion membrane TIM22 insertion system > component Tim8 (2):
- ATR0582G313
- ATR1096G067

Protein translocation > mitochondrion > inner mitochondrion membrane TIM22 insertion system > component Tim9 (1):
ATR0559G041

Identifier: 23.2.4
Parent bin: Protein translocation > mitochondrion
Child terms with annotated genes: Protein translocation > mitochondrion > inner mitochondrion membrane TIM22 insertion system > component Tim22 (1); Protein translocation > mitochondrion > inner mitochondrion membrane TIM22 insertion system > component Tim8 (2); Protein translocation > mitochondrion > inner mitochondrion membrane TIM22 insertion system > component Tim9 (1)
